Organism: Carbonactinospora thermoautotrophica. Proteins placed by automatic annotation (unreviewed entries).

Sub-pathway: 5-phospho-alpha-D-ribose 1-diphosphate from D-ribose 5-phosphate (route I)
Step 1 of 1: ribose-phosphate diphosphokinase (EC 2.7.6.1). Genes: prs (LI90_734, A0A132N508)
  D-ribose 5-phosphate + ATP = 5-phospho-alpha-D-ribose 1-diphosphate + AMP + H(+) [RHEA:15609]

Pathway: 5-phospho-alpha-D-ribose 1-diphosphate biosynthesis (metabolic intermediate biosynthesis) in Carbonactinospora thermoautotrophica.
